A KEGG organism pathway
Organism: Actinocatenispora thailandica (Prokaryotes > Bacteria > Actinomycetota > Actinocatenispora)
Derived from the reference map by orthology, which does not show that the pathway is active here.

[Reactions]
- Homogentisate => 4-Maleylacetoacetate. Homogentisate + Oxygen <=> 4-Maleylacetoacetate (R02519, EC 1.13.11.5). Catalysed by homogentisate 1,2-dioxygenase: hmgA (Athai_55940).
- 4-Fumarylacetoacetate => Fumarate + Acetoacetate. Acetoacetate + Fumarate <=> 4-Fumarylacetoacetate + H2O (R01364, EC 3.7.1.2). Catalysed by fumarylacetoacetase: Athai_55920.
- Acrylamide => Acrylic acid. Acrylic acid + Ammonia <=> Acrylamide + H2O (R05551, EC 3.5.1.4). Catalysed by amidase: Athai_42720, amiB2 (Athai_05490).
- 2-Phenylacetamide => Phenylacetic acid. 2-Phenylacetamide + H2O <=> Phenylacetic acid + Ammonia (R02540, EC 3.5.1.4). Catalysed by amidase: Athai_42720, amiB2.

The pathway described above: Styrene degradation - Actinocatenispora thailandica
KEGG pathway atl00643
Class: Metabolism > Xenobiotics biodegradation and metabolism
